Glyoxylate cycle in Rhizobium rosettiformans

Class: Carbohydrate metabolism. Proteins placed by automatic annotation (unreviewed entries).

Sub-pathway: (S)-malate from isocitrate
Step 2 of 2: malate synthase (EC 2.3.3.9). Genes: glcB (HNR26_001463, A0A7W8HQG7)
  glyoxylate + acetyl-CoA + H2O = (S)-malate + CoA + H(+) [RHEA:18181]
